Pathway: mTOR signaling pathway - Clupea harengus (Atlantic herring)
KEGG pathway char04150
Organism: Clupea harengus (Atlantic herring) (Eukaryotes > Animals > Fishes > other Teleostei)
The steps and any description are KEGG's general ones. This genome's genes are matched to them by orthology.
Class: Environmental Information Processing > Signal transduction

[Interactions and regulation (reference wiring, genes placed by orthology)]
* L-Arginine inhibits castor1.
* castor1 inhibits mios group (mios, seh1l, wdr24, wdr59, sec13).
* castor1 binds castor2.
* mios group inhibits depdc5/nprl2/nprl3.
* depdc5/nprl2/nprl3 inhibits rraga/122132606 [RRAGA_B].
* slc7a5/105906766 [SLC7A5] binds slc3a2b/105894160 [SLC3A2].
* AMP activates prkaa1/prkaa2.
* prkaa1/prkaa2 activates the complex of tsc1a/tsc1b/tsc2 + tbc1d7 by phosphorylation.
* prkaa1/prkaa2 inhibits mtor by phosphorylation.
* The complex of tsc1a/tsc1b/tsc2 + tbc1d7 inhibits rheb/rhebl1.
* rheb/rhebl1 activates mtor.
* mtor binds mlst8, telo2, rptor and tti1.
* mtor activates clip1b/clip1a, grb10a, lpin2 group (lpin2, lpin1a, 105894751 [LPIN], 105907332 [LPIN], 122130726 [LPIN]) and rps6kb1a/105899237 [RPS6KB]/105903802 [RPS6KB] by phosphorylation.
* mtor inhibits ulk1a/ulk1b/ulk2 and eif4ebp1 by phosphorylation.
* telo2 binds tti1.
* eif4ebp1 inhibits eif4e2rs1 group (eif4e2rs1, eif4eb, eif4e2, eif4ea, eif4e1c, 105903826 [EIF4E]).
* rps6kb1a/105899237 [RPS6KB]/105903802 [RPS6KB] activates eif4ba/105895965 [EIF4B] and rps6 by phosphorylation.
* The complex of stk11/105909250 [STK11] + strada/stradb + cab39l/cab39l1 activates prkaa1/prkaa2 by phosphorylation.
* slc38a9/105894654 [SLC38A9] activates lamtor1 group (lamtor1, lamtor2, lamtor3, lamtor4, lamtor5).
* lamtor1 group activates rraga/122132606 [RRAGA_B].
* rraga/122132606 [RRAGA_B] activates mtor.
* atp6v1ab group (atp6v1ab, atp6v1b2b, atp6v1b2a, atp6v1c2, atp6v1c1a, atp6v1c1b, atp6v1d, atp6v1e1b, atp6v1f, atp6v1g1, atp6v1h) activates lamtor1 group.
* fnip1/fnip2 binds flcn.
* The complex of flcn + fnip1/fnip2 activates rraga/122132606 [RRAGA_B].
* skp2 inhibits rraga/122132606 [RRAGA_B] by ubiquitination.
* rnf152/105905227 [RNF152] inhibits rraga/122132606 [RRAGA_B] by ubiquitination.
* wnt1 group (wnt1, wnt2, wnt2bb, wnt2ba, wnt3, wnt3a, wnt4, wnt4b, wnt5a, wnt5b, wnt6b, wnt7ba, wnt7aa, wnt7bb, wnt7ab, wnt9b, wnt9a, wnt10b, wnt10a, wnt11f2, wnt11, wnt16, 105907597 [WNT6]) activates the complex of fzd7b group (fzd7b, fzd1, fzd3a, fzd3b, fzd4, fzd8a, fzd6, fzd10, fzd9a, fzd9b, 105895434 [FZD1_7]) + lrp6/lrp5.
* The complex of fzd7b group + lrp6/lrp5 activates 105906681 [DVL].
* 105906681 [DVL] inhibits gsk3ba/105911913 [GSK3B].
* gsk3ba/105911913 [GSK3B] activates the complex of tsc1a/tsc1b/tsc2 + tbc1d7 by phosphorylation.
* tnfa/116225080 [TNF] activates tnfrsf1a.
* tnfrsf1a activates ikbkb.
* ikbkb inhibits the complex of tsc1a/tsc1b/tsc2 + tbc1d7 by phosphorylation.
* fzd7b group binds lrp6/lrp5.
* ddit4 activates the complex of tsc1a/tsc1b/tsc2 + tbc1d7.
* deptor/si:dkeyp-97e7.9 inhibits mtor.
* ptenb/105900832 [PTEN] inhibits Phosphatidylinositol-3,4,5-trisphosphate by phosphorylation.
* Phosphatidylinositol-3,4,5-trisphosphate activates pdpk1b.
* pdpk1b activates akt3b group (akt3b, akt2, akt1, akt3a, 105907254 [AKT]) by phosphorylation.
* akt3b group activates chuk/105902233 [IKBKA].
* akt3b group inhibits akt1s1 and the complex of tsc1a/tsc1b/tsc2 + tbc1d7 by phosphorylation.
* akt1s1 inhibits rptor and mtor.
* chuk/105902233 [IKBKA] activates mtor by phosphorylation.
* mtor binds rictora/rictorb.
* mtor activates rhoac group (rhoac, rhoaa, rhoab, rhocb, rhoca, 105904931 [RHOA]), prkcab group (prkcab, prkcaa, prkcba, prkcg, 105899995 [PRKCB]) and sgk1/sgk2b/si:ch211-195b13.1 by phosphorylation.
* rictora/rictorb binds mapkap1 and prr5a group (prr5a, prr5b, prr5l, 105889020 [PRR5]).
* igf1 group (igf1, ins, insb, 105898511 [INS]) activates igf1ra group (igf1ra, insra, insrb, 105893090 [IGF1R]).
* igf1ra group activates grb2b/grb2a/105901955 [GRB2] and irs1.
* grb2b/grb2a/105901955 [GRB2] activates sos2/sos1.
* sos2/sos1 activates hrasa group (hrasa, kras, nras, 105892655 [HRAS], zgc:55558, 105897575 [KRAS]).
* hrasa group activates braf/raf1a/raf1b.
* braf/raf1a/raf1b activates map2k1 group (map2k1, map2k2b, map2k2a, 116219257 [MAP2K1], 105905870 [MAP2K2]) by phosphorylation.
* map2k1 group activates mapk1/mapk3/116218829 [ERK] by phosphorylation.
* mapk1/mapk3/116218829 [ERK] activates rps6ka3a group (rps6ka3a, rps6ka3b, rps6kal, rps6ka1, rps6ka2) by phosphorylation.
* mapk1/mapk3/116218829 [ERK] inhibits the complex of tsc1a/tsc1b/tsc2 + tbc1d7 by phosphorylation.
* rps6ka3a group inhibits the complex of tsc1a/tsc1b/tsc2 + tbc1d7 by phosphorylation.
* irs1 activates pik3cd group (pik3cd, pik3cb, pik3ca, pik3r2, pik3r1, pik3r3b, zgc:158659, 105896427 [PIK3R1_2_3], 122129273 [PIK3R1_2_3], 122133228 [PIK3R1_2_3]) by phosphorylation.
* pik3cd group activates Phosphatidylinositol-3,4,5-trisphosphate.
* pik3cd group activates mtor by phosphorylation.
* grb10a inhibits igf1ra group.
* rps6kb1a/105899237 [RPS6KB]/105903802 [RPS6KB] inhibits irs1 by phosphorylation.

[Genes]
* wnt2 (105889709): wingless-type MMTV integration site family, member 2 [K00182]
* wnt2bb (105902211): wingless-type MMTV integration site family, member 2 [K00182]
* wnt2ba (105907639): wingless-type MMTV integration site family, member 2 [K00182]
* wnt3 (105888818): wingless-type MMTV integration site family, member 3 [K00312]
* wnt3a (105900539): wingless-type MMTV integration site family, member 3 [K00312]
* wnt4 (105895932): wingless-type MMTV integration site family, member 4 [K00408]
* wnt4b (105901609): wingless-type MMTV integration site family, member 4 [K00408]
* wnt5a (105898968): wingless-type MMTV integration site family, member 5 [K00444]
* wnt5b (105910477): wingless-type MMTV integration site family, member 5 [K00444]
* wnt6b (105902653): wingless-type MMTV integration site family, member 6 [K00445]
* 105907597: wingless-type MMTV integration site family, member 6 [K00445]
* wnt7ba (105904088): wingless-type MMTV integration site family, member 7 [K00572]
* wnt7aa (105909861): wingless-type MMTV integration site family, member 7 [K00572]
* wnt7bb (105913395): wingless-type MMTV integration site family, member 7 [K00572]
* wnt7ab (122130247): wingless-type MMTV integration site family, member 7 [K00572]
* zgc:158659 (105891463): phosphatidylinositol 4,5-bisphosphate 3-kinase catalytic subunit alpha isoform isoform X2 [K00922; EC 2.7.1.153]
* pik3cd (105898972): phosphatidylinositol 4,5-bisphosphate 3-kinase catalytic subunit delta isoform [K00922; EC 2.7.1.153]
* pik3cb (105912914): phosphatidylinositol 4,5-bisphosphate 3-kinase catalytic subunit beta isoform isoform X1 [K00922; EC 2.7.1.153]
* pik3ca (105913206): phosphatidylinositol 4,5-bisphosphate 3-kinase catalytic subunit alpha isoform [K00922; EC 2.7.1.153]
* wnt9b (105898630): wingless-type MMTV integration site family, member 9 [K01064]
* wnt9a (105900565): wingless-type MMTV integration site family, member 9 [K01064]
* 105900832: phosphatidylinositol-3,4,5-trisphosphate 3-phosphatase and dual-specificity protein phosphatase PTEN [K01110; EC 3.1.3.16, 3.1.3.48, 3.1.3.67]
* ptenb (122130822): phosphatidylinositol-3,4,5-trisphosphate 3-phosphatase and dual-specificity protein phosphatase PTEN [K01110; EC 3.1.3.16, 3.1.3.48, 3.1.3.67]
* wnt10b (105897339): wingless-type MMTV integration site family, member 10 [K01357]
* wnt10a (105902651): wingless-type MMTV integration site family, member 10 [K01357]
* wnt11f2 (105893175): wingless-type MMTV integration site family, member 11 [K01384]
* wnt11 (105900385): wingless-type MMTV integration site family, member 11 [K01384]
* wnt16 (105909549): wingless-type MMTV integration site family, member 16 [K01558]
* atp6v1h (122131853): V-type proton ATPase subunit H-like isoform X1 [K02144]
* atp6v1ab (105890242): V-type proton ATPase catalytic subunit A [K02145; EC 7.1.2.2]
* atp6v1b2b (105890663): V-type proton ATPase subunit B, brain isoform [K02147]
* atp6v1b2a (105890958): V-type proton ATPase subunit B, kidney isoform [K02147]
* atp6v1c2 (105893146): V-type proton ATPase subunit C 1-B isoform X1 [K02148]
* atp6v1c1a (105894896): V-type proton ATPase subunit C 1-A [K02148]
* atp6v1c1b (105907698): V-type proton ATPase subunit C 1-B [K02148]
* atp6v1d (105907319): V-type proton ATPase subunit D [K02149]
* atp6v1e1b (122132242): V-type proton ATPase subunit E 1 [K02150]
* atp6v1f (105904114): V-type proton ATPase subunit F [K02151]
* atp6v1g1 (122129541): V-type proton ATPase subunit G 1 [K02152]
* fzd3a (105894433): frizzled 3 [K02329]
* fzd3b (105911197): frizzled 3 [K02329]
* 105906681: segment polarity protein dishevelled homolog DVL-2-like isoform X2 [K02353]
* fzd4 (105909328): frizzled 4 [K02354]
* fzd8a (105906249): frizzled 5/8 [K02375]
* fzd6 (105890431): frizzled 6 [K02376]
* 105895434: frizzled 1/7 [K02432]
* fzd7b (105901785): frizzled 1/7 [K02432]
* fzd1 (105910048): frizzled 1/7 [K02432]
* 105896427: phosphatidylinositol 3-kinase regulatory subunit gamma-like [K02649]
* pik3r2 (105900602): phosphatidylinositol 3-kinase regulatory subunit beta isoform X1 [K02649]
* pik3r1 (105902185): phosphatidylinositol 3-kinase regulatory subunit alpha [K02649]
* pik3r3b (105913142): phosphoinositide-3-kinase, regulatory subunit 3b (gamma) isoform X3 [K02649]
* 122129273: phosphatidylinositol 3-kinase regulatory subunit gamma isoform X1 [K02649]
* 122133228: phosphatidylinositol 3-kinase regulatory subunit gamma-like [K02649]
* prkcab (105892049): protein kinase C alpha type isoform X2 [K02677; EC 2.7.11.13]
* prkcaa (105900227): protein kinase C, alpha, a isoform X1 [K02677; EC 2.7.11.13]
* 105892655: GTPase HRas-like [K02833]
* hrasa (105908806): HRas proto-oncogene, GTPase a [K02833]
* fzd10 (105904891): frizzled 9/10 [K02842]
* fzd9a (105906695): frizzled 9/10 [K02842]
* fzd9b (105911170): frizzled 9/10 [K02842]
* rps6 (105904011): small subunit ribosomal protein S6e [K02991]
* lrp6 (105909617): low-density lipoprotein receptor-related protein 6 isoform X1 [K03068]
* lrp5 (105911296): low-density lipoprotein receptor-related protein 5 isoform X4 [K03068]
* gsk3ba (105904055): glycogen synthase kinase-3 beta isoform X1 [K03083; EC 2.7.11.26]
* 105911913: glycogen synthase kinase-3 beta isoform X1 [K03083; EC 2.7.11.26]
* sos2 (105890999): son of sevenless homolog 2 [K03099]
* sos1 (105905794): son of sevenless homolog 1 isoform X1 [K03099]
* tnfa (105904695): tumor necrosis factor-like [K03156]
* 116225080: tumor necrosis factor-like [K03156]
* tnfrsf1a (105896149): tumor necrosis factor receptor superfamily member 1A [K03158]
* wnt1 (105897341): wingless-type MMTV integration site family, member 1 [K03209]
* 105895965: translation initiation factor 4B [K03258]
* eif4ba (105903282): translation initiation factor 4B [K03258]
* eif4e2rs1 (105891435): translation initiation factor 4E [K03259]
* 105903826: translation initiation factor 4E [K03259]
* eif4eb (105905062): translation initiation factor 4E [K03259]
* eif4e2 (105907081): translation initiation factor 4E [K03259]
* eif4ea (105908755): translation initiation factor 4E [K03259]
* eif4e1c (105910017): translation initiation factor 4E [K03259]
* skp2 (105893344): S-phase kinase-associated protein 2 [K03875]
* grb2b (105892101): growth factor receptor-bound protein 2b [K04364]
* 105901955: growth factor receptor-bound protein 2-like [K04364]
* grb2a (105901960): growth factor receptor-bound protein 2-like isoform X1 [K04364]
* braf (105912424): serine/threonine-protein kinase B-raf isoform X1 [K04365; EC 2.7.11.1]
* raf1a (105900156): raf-1 proto-oncogene, serine/threonine kinase a isoform X2 [K04366; EC 2.7.11.1]
* raf1b (105904961): RAF proto-oncogene serine/threonine-protein kinase isoform X1 [K04366; EC 2.7.11.1]
* map2k1 (105892387): LOW QUALITY PROTEIN: dual specificity mitogen-activated protein kinase kinase 1 [K04368; EC 2.7.12.2]
* 116219257: dual specificity mitogen-activated protein kinase kinase 1-like [K04368; EC 2.7.12.2]
* 105905870: dual specificity mitogen-activated protein kinase kinase 2-like [K04369; EC 2.7.12.2]
* map2k2b (116219516): dual specificity mitogen-activated protein kinase kinase 2 [K04369; EC 2.7.12.2]
* map2k2a (122132003): dual specificity mitogen-activated protein kinase kinase 2-like [K04369; EC 2.7.12.2]
* lamtor3 (105905067): ragulator complex protein LAMTOR3 isoform X1 [K04370]
* mapk1 (105889999): mitogen-activated protein kinase 1 [K04371; EC 2.7.11.24]
* mapk3 (105910285): mitogen-activated protein kinase 3 [K04371; EC 2.7.11.24]
* 116218829: mitogen-activated protein kinase 1-like [K04371; EC 2.7.11.24]
* rps6ka3a (105904577): ribosomal protein S6 kinase alpha-1 [K04373; EC 2.7.11.1]
* rps6ka3b (105905216): ribosomal protein S6 kinase alpha-3 isoform X1 [K04373; EC 2.7.11.1]
* rps6kal (105906315): ribosomal protein S6 kinase alpha-6 isoform X1 [K04373; EC 2.7.11.1]
* rps6ka1 (105908348): ribosomal protein S6 kinase alpha-1 isoform X3 [K04373; EC 2.7.11.1]
* rps6ka2 (105911642): ribosomal protein S6 kinase alpha-2 [K04373; EC 2.7.11.1]
* akt3b (105895803): RAC-gamma serine/threonine-protein kinase [K04456; EC 2.7.11.1]
* akt2 (105899505): RAC-beta serine/threonine-protein kinase [K04456; EC 2.7.11.1]
* 105907254: RAC-alpha serine/threonine-protein kinase-like [K04456; EC 2.7.11.1]
* akt1 (105908327): RAC-alpha serine/threonine-protein kinase [K04456; EC 2.7.11.1]
* akt3a (105912451): RAC-gamma serine/threonine-protein kinase isoform X1 [K04456; EC 2.7.11.1]
* 105902233: inhibitor of nuclear factor kappa-B kinase subunit alpha-like isoform X1 [K04467; EC 2.7.11.10]
* chuk (105903749): inhibitor of nuclear factor kappa-B kinase subunit alpha [K04467; EC 2.7.11.10]
* rhoac (105890655): rho-related GTP-binding protein RhoA-C [K04513]
* rhoaa (105893671): rho-related GTP-binding protein RhoA-C-like [K04513]
* rhoab (105900164): rho-related GTP-binding protein RhoA-B [K04513]
* rhocb (105902219): rho-related GTP-binding protein RhoA-D [K04513]
* 105904931: rho-related GTP-binding protein RhoA-B [K04513]
* rhoca (105908082): ras homolog family member Ca [K04513]
* 105898511: insulin [K04526]
* ins (105901030): insulin [K04526]
* insb (105902849): preproinsulin b [K04526]
* insra (105889494): insulin receptor a [K04527; EC 2.7.10.1]
* insrb (105900980): insulin receptor b isoform X2 [K04527; EC 2.7.10.1]
* 105899237: ribosomal protein S6 kinase beta-2 isoform X2 [K04688; EC 2.7.11.1]
* 105903802: ribosomal protein S6 kinase beta-1-like isoform X1 [K04688; EC 2.7.11.1]
* rps6kb1a (105907455): ribosomal protein S6 kinase beta-1 [K04688; EC 2.7.11.1]
* 105893090: insulin-like growth factor 1 receptor isoform X1 [K05087; EC 2.7.10.1]
* igf1ra (105904485): insulin-like growth factor 1a receptor [K05087; EC 2.7.10.1]
* igf1 (105902602): insulin-like growth factor I isoform X2 [K05459]
* pdpk1b (105910229): 3-phosphoinositide-dependent protein kinase 1 isoform X1 [K06276; EC 2.7.11.1]
* 105894160: 4F2 cell-surface antigen heavy chain-like [K06519]
* slc3a2b (105911333): solute carrier family 3 member 2b [K06519]
* prkaa1 (105902558): 5'-AMP-activated protein kinase catalytic subunit alpha-1 [K07198; EC 2.7.11.31]
* prkaa2 (105907767): 5'-AMP-activated protein kinase catalytic subunit alpha-2 isoform X1 [K07198; EC 2.7.11.31]
* mtor (105899001): serine\/threonine-protein kinase mTOR [K07203; EC 2.7.11.1]
* rptor (105892282): regulatory-associated protein of mTOR isoform X1 [K07204]
* eif4ebp1 (105890582): eukaryotic translation initiation factor 4E binding protein 1 [K07205]
* tsc1a (105891616): tuberous sclerosis 1 [K07206]
* tsc1b (105902542): tuberous sclerosis 1 [K07206]
* tsc2 (105896278): tuberous sclerosis 2 [K07207]
* rheb (105890192): Ras homolog enriched in brain [K07208]
* rhebl1 (105901881): Ras homolog enriched in brain [K07208]
* ikbkb (105898455): inhibitor of nuclear factor kappa-B kinase subunit beta isoform X1 [K07209; EC 2.7.11.10]
* stk11 (105909249): serine\/threonine-protein kinase STK11 [K07298; EC 2.7.11.1]
* 105909250: serine\/threonine-protein kinase STK11-like [K07298; EC 2.7.11.1]
* zgc:55558 (105894964): zgc:55558 [K07827]
* 105897575: GTPase KRas [K07827]
* kras (105900436): GTPase KRas isoform X1 [K07827]
* nras (105889759): GTPase NRas [K07828]
* mlst8 (105910257): target of rapamycin complex subunit lst8 [K08266]
* rictora (105901231): rapamycin-insensitive companion of mTOR [K08267]
* rictorb (105909096): rapamycin-insensitive companion of mTOR isoform X1 [K08267]
* ulk2 (105898211): serine\/threonine-protein kinase ULK2 isoform X1 [K08269; EC 2.7.11.1]
* ddit4 (105903383): DNA-damage-inducible transcript 4 [K08270]
* strada (105898807): STE20-related kinase adapter protein alpha isoform X1 [K08271]
* cab39l (105890414): calcium binding protein 39 [K08272]
* cab39l1 (105912120): calcium binding protein 39 [K08272]
* flcn (105894822): folliculin [K09594]
* clip1b (105889229): CAP-Gly domain-containing linker protein 1 [K10421]
* clip1a (122131681): CAP-Gly domain-containing linker protein 1 [K10421]
* telo2 (105903331): telomere length regulation protein TEL2 homolog [K11137]
* si:ch211-195b13.1 (105892152): STKc_SGK domain-containing protein [K13302; EC 2.7.11.1]
* sgk1 (105894676): serine\/threonine-protein kinase Sgk1 [K13302; EC 2.7.11.1]
* sgk2b (105897889): serine\/threonine-protein kinase Sgk2b [K13302; EC 2.7.11.1]
* slc7a5 (105905092): large neutral amino acids transporter small subunit 1 [K13780]
* 105906766: large neutral amino acids transporter small subunit 1-like [K13780]
* sec13 (105895939): protein SEC13 homolog [K14004]
* seh1l (105892080): nucleoporin SEH1 [K14299]
* 105894654: sodium-coupled neutral amino acid transporter 9 [K14995]
* slc38a9 (116222920): sodium-coupled neutral amino acid transporter 9 [K14995]
* rnf152 (105900486): E3 ubiquitin-protein ligase rnf152 [K15705; EC 2.3.2.27]
* 105905227: E3 ubiquitin-protein ligase RNF152 [K15705; EC 2.3.2.27]
* 105894751: phosphatidate phosphatase LPIN2 isoform X1 [K15728; EC 3.1.3.4]
* lpin2 (105900642): phosphatidate phosphatase LPIN2 isoform X2 [K15728; EC 3.1.3.4]
* 105907332: phosphatidate phosphatase LPIN1-like isoform X1 [K15728; EC 3.1.3.4]
* lpin1a (105911211): phosphatidate phosphatase LPIN1 isoform X1 [K15728; EC 3.1.3.4]
* 122130726: zgc:123305 isoform X1 [K15728; EC 3.1.3.4]
* irs1 (105909303): insulin receptor substrate 1 [K16172]
* akt1s1 (105897692): uncharacterized protein akt1s1 [K16184]
* rraga (105906309): Ras-related GTP-binding protein A/B [K16185]
* 122132606: Ras-related GTP-binding protein A/B [K16185]
* lamtor5 (105897312): ragulator complex protein LAMTOR5 [K16344]
* stradb (105894564): STE20-related kinase adapter protein beta [K17532]
* 105899995: protein kinase C beta type [K19662; EC 2.7.11.13]
* prkcba (105905767): LOW QUALITY PROTEIN: protein kinase C, beta a [K19662; EC 2.7.11.13]
* prkcg (105894611): protein kinase C gamma type [K19663; EC 2.7.11.13]
* grb10a (105905327): growth factor receptor-bound protein 10a [K20064]
* tbc1d7 (105910865): TBC1 domain family member 7 [K20396]
* lamtor1 (105904518): ragulator complex protein LAMTOR1 [K20397]
* lamtor2 (105891876): ragulator complex protein LAMTOR2 [K20398]
* lamtor4 (105904097): ragulator complex protein LAMTOR4 [K20399]
* fnip1 (105896484): folliculin-interacting protein 1 [K20400]
* fnip2 (105903576): folliculin-interacting protein 2 [K20401]
* deptor (105899318): DEP domain-containing mTOR-interacting protein [K20402]
* si:dkeyp-97e7.9 (105912225): DEP domain-containing mTOR-interacting protein [K20402]
* tti1 (105894321): TELO2-interacting protein 1 [K20403]
* depdc5 (105889937): GATOR complex protein DEPDC5 isoform X1 [K20404]
* nprl2 (105895903): GATOR complex protein NPRL2 [K20405]
* nprl3 (105905759): GATOR complex protein NPRL3 isoform X1 [K20406]
* mios (105891935): GATOR complex protein MIOS [K20407]
* wdr24 (105910514): GATOR complex protein WDR24 [K20408]
* wdr59 (105906508): GATOR complex protein WDR59 isoform X2 [K20409]
* mapkap1 (105902573): target of rapamycin complex 2 subunit MAPKAP1 isoform X3 [K20410]
* 105889020: proline-rich protein 5-like isoform X1 [K20411]
* prr5a (105895627): proline-rich protein 5a isoform X1 [K20411]
* prr5b (105910467): proline-rich protein 5 isoform X1 [K20411]
* prr5l (105913412): proline-rich protein 5-like isoform X1 [K20411]
* ulk1a (105890021): serine\/threonine-protein kinase ULK1a isoform X1 [K21357; EC 2.7.11.1]
* ulk1b (105909516): serine\/threonine-protein kinase ULK1 isoform X1 [K21357; EC 2.7.11.1]
* castor1 (122130956): cytosolic arginine sensor for mTORC1 subunit 1 [K23080]
* castor2 (105895372): cytosolic arginine sensor for mTORC1 subunit 2 [K23081]
